# Xylene degradation - Kluyvera sp. CRP
KEGG pathway klu00622
Organism: Kluyvera sp. CRP (Prokaryotes > Bacteria > Enterobacteria > Kluyvera)
Projected from a reference pathway through KEGG orthologs, so not all of it need apply to this organism.
Class: Metabolism > Xenobiotics biodegradation and metabolism

Reactions
- p-Tolualdehyde => Toluate. p-Tolualdehyde + NADP+ + H2O <=> Toluate + NADPH + H+ (R05289, EC 1.2.1.28). Catalysed by benzaldehyde dehydrogenase (NAD): K7B04_16990.
- 2-Methylbenzaldehyde => o-Toluate. 2-Methylbenzaldehyde + NADP+ + H2O <=> o-Toluate + NADPH + H+ (R05663, EC 1.2.1.28). Catalysed by benzaldehyde dehydrogenase (NAD): K7B04_16990.
- 3-Methylbenzaldehyde => m-Methylbenzoate. 3-Methylbenzaldehyde + NADP+ + H2O <=> m-Methylbenzoate + NADPH + H+ (R05664, EC 1.2.1.28). Catalysed by benzaldehyde dehydrogenase (NAD): K7B04_16990.
- 2-Hydroxy-2,4-pentadienoate => 4-Hydroxy-2-oxopentanoate. 2-Hydroxy-2,4-pentadienoate + H2O <=> 4-Hydroxy-2-oxopentanoate (R02601, EC 4.2.1.80). Catalysed by 2-keto-4-pentenoate hydratase: mhpD (K7B04_18210).
- 4-Hydroxy-2-oxopentanoate => Pyruvate + Acetaldehyde. Acetaldehyde + Pyruvate <=> 4-Hydroxy-2-oxopentanoate (R00750, EC 4.1.3.39). Catalysed by 4-hydroxy 2-oxovalerate aldolase: dmpG (K7B04_18200).
- Acetaldehyde <=> Acetyl-CoA. Acetaldehyde + CoA + NAD+ <=> Acetyl-CoA + NADH + H+ (R00228, EC 1.2.1.10). Catalysed by acetaldehyde dehydrogenase: K7B04_18205.
- 2-Hydroxy-5-methyl-cis,cis-muconate <=> 2-Oxo-5-methyl-cis-muconate (R05389, EC 5.3.2.6). Catalysed by 4-oxalocrotonate tautomerase: pptA (K7B04_17230).

Compounds on the reference map, across all species
Pyruvate; Acetyl-CoA; Acetaldehyde; Propanoyl-CoA; Propanal; 2-Hydroxy-2,4-pentadienoate; Toluate; 2,3-Dihydroxytoluene; 4-Hydroxy-2-oxopentanoate; 2-Hydroxy-6-keto-2,4-heptadienoate; p-Cymene; p-Cumic alcohol; 4-Isopropylbenzaldehyde; p-Cumate; cis-2,3-Dihydroxy-2,3-dihydro-p-cumate; 2,3-Dihydroxy-p-cumate; 2-Hydroxy-3-carboxy-6-oxo-7-methylocta-2,4-dienoate; 2-Hydroxy-6-oxo-7-methylocta-2,4-dienoate; 1,6-Dihydroxy-5-methylcyclohexa-2,4-dienecarboxylate; cis-1,2-Dihydroxy-4-methylcyclohexa-3,5-diene-1-carboxylate; 4-Methylcatechol; 1,2-Dihydroxy-6-methylcyclohexa-3,5-dienecarboxylate; p-Xylene; 4-Methylbenzyl alcohol; p-Tolualdehyde; 2-Hydroxy-5-methyl-cis,cis-muconic semialdehyde; 4-Hydroxy-2-oxohexanoic acid; m-Xylene; 3-Methylbenzaldehyde; m-Methylbenzoate; o-Xylene; 2-Methylbenzyl alcohol; 2-Methylbenzaldehyde; o-Toluate; 3-Methylbenzyl alcohol; 2-Hydroxy-5-methyl-cis,cis-muconate; 2-Oxo-5-methyl-cis-muconate; 2-Hydroxy-cis-hex-2,4-dienoate

Related pathways
- Glycolysis / Gluconeogenesis; Citrate cycle (TCA cycle); Toluene degradation; Propanoate metabolism
